Organism: Musa acuminata
Source: MapMan bin assignment (PLAZA 5.0)

Polypeptide (3):
Ma06_g19510 Ma07_g03280 Ma08_g30900

Receptor (5):
Ma10_g15220, Ma03_g32570, Ma06_g28720, Ma07_g14670, Ma06_g15320

MapMan bin: Phytohormone action > signalling peptides > NCRP (non-cysteine-rich-peptide) category > IDL-peptide activity
Identifier: 11.10.1.5
Parent bin: Phytohormone action > signalling peptides > NCRP (non-cysteine-rich-peptide) category
Child terms with annotated genes: Phytohormone action > signalling peptides > NCRP (non-cysteine-rich-peptide) category > IDL-peptide activity > IDA/IDL-precursor polypeptide (3); Phytohormone action > signalling peptides > NCRP (non-cysteine-rich-peptide) category > IDL-peptide activity > IDA/IDL-peptide receptor (HAESA) (5)
